Coenzyme A biosynthesis in Schaalia georgiae F0490

Class: Cofactor biosynthesis. Proteins placed by automatic annotation (unreviewed entries).

Sub-pathway: CoA from (R)-pantothenate
Step 1 of 5: pantothenate kinase (EC 2.7.1.33). Genes: coaA (HMPREF1317_1470, J1I080)
  (R)-pantothenate + ATP = (R)-4'-phosphopantothenate + ADP + H(+) [RHEA:16373]
Step 4 of 5: pantetheine-phosphate adenylyltransferase (EC 2.7.7.3). Genes: coaD (HMPREF1317_1651, J0NFG7)
  (R)-4'-phosphopantetheine + ATP + H(+) = 3'-dephospho-CoA + diphosphate [RHEA:19801]
